Pathway: Virion - Hepatitis viruses - Acropora muricata (staghorn coral)
KEGG pathway amua03272
Organism: Acropora muricata (staghorn coral) (Eukaryotes > Animals > other Eumetazoa > Cnidarians)
The steps and any description are KEGG's general ones. This genome's genes are matched to them by orthology.
Only part of this genome's gene assignments is listed here.
Class: Genetic Information Processing > Information processing in viruses

Genes:
* 136918446: charged multivesicular body protein 7 [K15053]
* 136889725: vacuolar protein sorting-associated protein IST1 [K19476]
